Organism: Quercus lobata
Source: MapMan bin assignment (PLAZA 5.0)

Genes assigned to this bin (1):
- GCP4 (GAMMA-TUBULIN COMPLEX PROTEIN 4)

MapMan bin: Cytoskeleton organisation > microtubular network > microtubule Tubulin heterodimer formation > gamma-Tubulin Ring Complex (gamma-TuRC) > component GCP4
Identifier: 20.1.2.1.4
Parent bin: Cytoskeleton organisation > microtubular network > microtubule Tubulin heterodimer formation > gamma-Tubulin Ring Complex (gamma-TuRC)
